Organism: Betta splendens. Proteins placed by automatic annotation (unreviewed entries).

Sub-pathway: D-ribose 5-phosphate from beta-D-ribopyranose
Step 2 of 2: ribokinase (EC 2.7.1.15). Genes: rbks (A0A6P7LMI3)
  D-ribose + ATP = D-ribose 5-phosphate + ADP + H(+) [RHEA:13697]

Pathway: D-ribose degradation (carbohydrate metabolism) in Betta splendens.
